A KEGG organism pathway
Organism: Ketogulonicigenium robustum (Prokaryotes > Bacteria > Alphaproteobacteria > Ketogulonicigenium)
Derived from the reference map by orthology, which does not show that the pathway is active here.

Reaction sequence 1 (genes listed for only part of it):
Step 1: Pyruvate => (R)-2-Methylmalate. Reaction R07399. No gene is listed for this step.
Step 2: (R)-2-Methylmalate <=> 2-Methylmaleate. (R)-2-Methylmalate <=> 2-Methylmaleate + H2O (R03896, EC 4.2.1.35). Catalysed by 3-isopropylmalate/(R)-2-methylmalate dehydratase large subunit: leuC (BVG79_00441); 3-isopropylmalate/(R)-2-methylmalate dehydratase small subunit: leuD (BVG79_00442).
Step 3: 2-Methylmaleate <=> D-erythro-3-Methylmalate. 2-Methylmaleate + H2O <=> D-erythro-3-Methylmalate (R03898, EC 4.2.1.35). Catalysed by 3-isopropylmalate/(R)-2-methylmalate dehydratase large subunit: leuC; 3-isopropylmalate/(R)-2-methylmalate dehydratase small subunit: leuD.
Step 4: D-erythro-3-Methylmalate <=> 2-Oxobutanoate. 2-Oxobutanoate + CO2 + NADH + H+ <=> D-erythro-3-Methylmalate + NAD+ (R00994, EC 1.1.1.85). Catalysed by 3-isopropylmalate dehydrogenase: leuB (BVG79_00444).

Further reactions:
Pyruvate => (S)-2-Acetolactate. (S)-2-Acetolactate + CO2 <=> 2 Pyruvate (R00226, EC 2.2.1.6). Catalysed by acetolactate synthase I/II/III large subunit: ilvB (BVG79_00945); acetolactate synthase I/III small subunit: ilvH (BVG79_00944).
Itaconate <=> Itaconyl-CoA. ATP + Itaconate + CoA <=> ADP + Orthophosphate + Itaconyl-CoA (R02404, EC 6.2.1.5). Catalysed by succinyl-CoA synthetase alpha subunit: sucD (BVG79_00129); succinyl-CoA synthetase beta subunit: sucC (BVG79_00130).

The pathway described above: C5-Branched dibasic acid metabolism - Ketogulonicigenium robustum
KEGG pathway kro00660
Class: Metabolism > Carbohydrate metabolism
